# Biosynthesis of siderophore group nonribosomal peptides - Cronobacter malonaticus LMG 23826
KEGG pathway cmj01053
Organism: Cronobacter malonaticus LMG 23826 (Prokaryotes > Bacteria > Enterobacteria > Cronobacter)
Genes are placed on KEGG's reference pathway by orthology. The organism may not use every step.
Class: Metabolism > Metabolism of terpenoids and polyketides

## Reactions
  Chorismate <=> Isochorismate (R01717, EC 5.4.4.2). Catalysed by isochorismate synthase: AFK66_004930; menaquinone-specific isochorismate synthase: AFK66_006135.
  Isochorismate => (2S,3S)-2,3-Dihydro-2,3-dihydroxybenzoate. Isochorismate + H2O <=> (2S,3S)-2,3-Dihydro-2,3-dihydroxybenzoate + Pyruvate (R03037, EC 3.3.2.1). Catalysed by bifunctional isochorismate lyase / aryl carrier protein: AFK66_004940.
  (2S,3S)-2,3-Dihydro-2,3-dihydroxybenzoate => 2,3-Dihydroxybenzoate. (2S,3S)-2,3-Dihydro-2,3-dihydroxybenzoate + NAD+ <=> 2,3-Dihydroxybenzoate + NADH + H+ (R01505, EC 1.3.1.28). Catalysed by 2,3-dihydro-2,3-dihydroxybenzoate dehydrogenase: AFK66_004945.
  2,3-Dihydroxybenzoate => Enterochelin. 6 ATP + 3 2,3-Dihydroxybenzoate + 3 L-Serine <=> Enterochelin + 6 AMP + 6 Diphosphate (R07644, EC 6.3.2.14). Catalysed by bifunctional isochorismate lyase / aryl carrier protein: AFK66_004940; enterobactin synthetase component D / holo-[acyl-carrier protein] synthase: AFK66_014090; 2,3-dihydroxybenzoate---[aryl-carrier protein] ligase: entE (AFK66_004935); L-serine---[L-seryl-carrier protein] ligase: entF (AFK66_014070).

## Other genes on the map
  /: holo-[acyl-carrier protein] synthase [EC:6.3.2.14 2.7.8.7]
  AFK66_004950: thioesterase [K24147]

## Compounds on the reference map, across all species
Citrate; 2,3-Dihydroxybenzoate; 3,4-Dihydroxybenzoate; Chorismate; Spermidine; Salicylate; Isochorismate; 3-Dehydroshikimate; (2S,3S)-2,3-Dihydro-2,3-dihydroxybenzoate; Enterochelin; Vibriobactin; Pyochelin; Yersiniabactin; Mycobactin S; Corynebactin; Myxochelin A; Myxochelin B; 3,4-Dihydroxybenzoyl-[aryl-carrier protein]; (3,4-Dihydroxybenzoyl)adenylate; N-Citryl-spermidine; N1-(3,4-Dihydroxybenzoyl)-N8-citryl spermidine; N8,N'8-Citryl-bis(spermidine); N1-(3,4-Dihydroxybenzoyl)-N8,N'8-citryl-bis(spermidine); Petrobactin

## Related pathways
  Phenylalanine, tyrosine and tryptophan biosynthesis
